# Flagellar assembly - Capnocytophaga sputigena
KEGG pathway cspu02040
Organism: Capnocytophaga sputigena (Prokaryotes > Bacteria > Bacteroidota > Capnocytophaga)
Derived from the reference map by orthology, which does not show that the pathway is active here.
Only part of this genome's gene assignments is listed here.
Class: Cellular Processes > Cell motility

Genes
CGC55_04840: hypothetical protein [K02557]
rpoN (CGC55_12175): RNA polymerase sigma-54 factor [K03092]
